# Protein degradation > peptide tagging > Ubiquitin (UBQ)-anchor addition (ubiquitylation) > UBQ-ligase E3 activities > Cullin-based ubiquitylation complexes > CUL4-DDB1 ubiquitination complexes > COP1-SPA E3 ligase subcomplex > COP1 component

Organism: Arabidopsis thaliana
Source: MapMan bin assignment (Mercator4 X4, Ensembl Plants 39)

Genes assigned to this bin (1):
- COP1 (Transducin/WD40 repeat-like superfamily protein)

Identifier: 19.4.1.5.4.3.3.1
Parent bin: Protein degradation > peptide tagging > Ubiquitin (UBQ)-anchor addition (ubiquitylation) > UBQ-ligase E3 activities > Cullin-based ubiquitylation complexes > CUL4-DDB1 ubiquitination complexes > COP1-SPA E3 ligase subcomplex
